Organism: Malus domestica

Inferred computationally, by protein orthology, from the curated rice pathway; names of forms and residue numbers follow that pathway's proteins.

Steps, following the curated links (steps without a link are placed after those that make their inputs):

(1) Phosphoglucomutase
Inputs: G6P
Outputs: G1P
Location: cytosol
Catalyst: phosphoglucomutase, phosphoglucomutase activity (EC 5.4.2.2)
Where:
  G6P = alpha-D-glucose 6-phosphate(2-)
  G1P = alpha-D-glucose 1-phosphate(2-)
  phosphoglucomutase = any of Homologues of phosphoglucomutase, LOC103439907
  Homologues of phosphoglucomutase = any of LOC114820575, LOC103430692
Follows, from another pathway: UTP--glucose-1-phosphate uridylyltransferase
Next: step 2
Leads on, in another pathway, to: UTP--glucose-1-phosphate uridylyltransferase; alpha-D-glucose 6-phosphate <=> fructose-6-phosphate [cytosol]; ADP-glucose pyrophosphorylase (AGPase); Glucose-1-phosphate adenylyltransferase (amyloplast)

(2) UTP--glucose-1-phosphate uridylyltransferase
Inputs: G1P + UTP
Outputs: PPi + UDP-Glc
Location: cytosol
Where:
  UDP-Glc = UDP-alpha-D-glucose(2-)

(3) Sucrose-phosphate synthase
Inputs: UDP-Glc + Fru(6)P
Outputs: UDP + sucrose-6-phosphate
Location: cytosol
Catalyst: sucrose-phosphate synthase, sucrose-phosphate synthase activity (EC 2.4.1.14)
Where:
  Fru(6)P = beta-D-fructofuranose 6-phosphate(2-)
  sucrose-6-phosphate = sucrose 6(F)-phosphate
  sucrose-phosphate synthase = any of Homologues of sucrose-phosphate synthase (LOC_OS08G20660.1), LOC103443444
  Homologues of sucrose-phosphate synthase (LOC_OS08G20660.1) = any of MD08G0130400, MD02G0019700, MD15G0111700, MD15G0145400
Follows, from another pathway: UTP--glucose-1-phosphate uridylyltransferase
Next: step 4

(4) Sucrose-phosphatase
Inputs: H2O + sucrose-6-phosphate
Outputs: Pi + Suc
Location: cytosol
Catalyst: Homologues of sucrose-phosphatase (LOC_OS01G27880.1), sucrose-phosphate phosphatase activity (EC 3.1.3.24)
Where:
  Suc = sucrose
  Homologues of sucrose-phosphatase (LOC_OS01G27880.1) = any of MD02G0217000, LOC103418485, LOC103454193, MD12G0039200

(5) Sucrose synthase
Inputs: Fru + UDP-Glc
Outputs: Suc + UDP
Location: cytosol
Catalyst: sucrose synthase, sucrose synthase activity (EC 2.4.1.13)
Where:
  Fru = D-fructose
  sucrose synthase = any of Homologues of sucrose synthase (LOC_OS07G42490.1), Homologues of sucrose synthase (LOC_OS04G24430.1), Homologues of sucrose synthase (LOC_OS03G22120.1)
  Homologues of sucrose synthase (LOC_OS07G42490.1) = any of LOC103400901, MD02G0084300
  Homologues of sucrose synthase (LOC_OS04G24430.1) = any of LOC103409880, MD17G0244300, MD09G0238700
  Homologues of sucrose synthase (LOC_OS03G22120.1) = any of MD03G0238900, MD11G0252000
Follows, from another pathway: UDP-glucose 4-epimerase; UTP--glucose-1-phosphate uridylyltransferase
Leads on, in another pathway, to: UTP--glucose-1-phosphate uridylyltransferase

Genes (19): LOC103400901, LOC103409880, LOC103418485, LOC103430692, LOC103439907, LOC103443444, LOC103454193, LOC114820575, MD02G0019700, MD02G0084300, MD02G0217000, MD03G0238900, MD08G0130400, MD09G0238700, MD11G0252000, MD12G0039200, MD15G0111700, MD15G0145400, MD17G0244300

These steps make up the pathway: Sucrose biosynthesis
Plant Reactome R-MDO-1119465; GO: sucrose biosynthetic process (GO:0005986)

Part of: Carbohydrate metabolism